Pyridoxal 5'-phosphate biosynthesis in Goekera deserti

Class: Cofactor biosynthesis. Proteins placed by automatic annotation (unreviewed entries).

Member: pyridoxal 5'-phosphate synthase (glutamine hydrolyzing) (EC 4.3.3.6). Genes: pdxS (G1H19_04830, A0A7K3WBG9)
  aldehydo-D-ribose 5-phosphate + D-glyceraldehyde 3-phosphate + L-glutamine = pyridoxal 5'-phosphate + L-glutamate + phosphate + 3 H2O + H(+) [RHEA:31507]
Member: pyridoxal 5'-phosphate synthase (glutamine hydrolyzing) (EC 4.3.3.6); glutaminase (EC 3.5.1.2). Genes: pdxT (G1H19_04825, A0A7K3WA48)
  aldehydo-D-ribose 5-phosphate + D-glyceraldehyde 3-phosphate + L-glutamine = pyridoxal 5'-phosphate + L-glutamate + phosphate + 3 H2O + H(+) [RHEA:31507]
  L-glutamine + H2O = L-glutamate + NH4(+) [RHEA:15889]
